Organism: Solanum lycopersicum
Source: MapMan bin assignment (MapMan store resource 539)

Genes assigned to this bin (1):
- Solyc01g098670

MapMan bin: Cytoskeleton organisation > microtubular network > Kinesin microtubule-based motor protein activities > motor protein (Kinesin-1)
Identifier: 20.1.3.1
Parent bin: Cytoskeleton organisation > microtubular network > Kinesin microtubule-based motor protein activities
